MapMan bin: Protein translocation > chloroplast > thylakoid membrane Tat translocation system > component HCF106
Species: Sequoiadendron giganteum
Database: MapMan bin assignment (PLAZA 5.0)
Identifier: 23.1.6.3
Parent bin: Protein translocation > chloroplast > thylakoid membrane Tat translocation system

Genes assigned to this bin (1):
- SEGI_07365
